Cyanoamino acid metabolism - Serratia rhizosphaerae
KEGG pathway srhz00460
Organism: Serratia rhizosphaerae (Prokaryotes > Bacteria > Enterobacteria > Serratia)
Projected from a reference pathway through KEGG orthologs, so not all of it need apply to this organism.
Class: Metabolism > Metabolism of other amino acids

Reactions
- L-Aspartate => L-Asparagine. ATP + L-Aspartate + Ammonia <=> AMP + Diphosphate + L-Asparagine (R00483, EC 6.3.1.1). Catalysed by aspartate--ammonia ligase: asnA (FO014_10145).
- L-Asparagine => L-Aspartate. L-Asparagine + H2O <=> L-Aspartate + Ammonia (R00485, EC 3.5.1.1). Catalysed by L-asparaginase: ansB (FO014_02055), ansA (FO014_20850); L-asparaginase / beta-aspartyl-peptidase: FO014_02735.
- 3-Cyano-L-alanine => gamma-Glutamyl-beta-cyanoalanine. 3-Cyano-L-alanine + L-Glutamate <=> gamma-Glutamyl-beta-cyanoalanine + H2O (R03970, EC 2.3.2.2). Catalysed by gamma-glutamyltranspeptidase / glutathione hydrolase: ggt (FO014_05020), ggt (FO014_22185).
- 3-Aminopropiononitrile => gamma-Glutamyl-beta-aminopropiononitrile. 3-Aminopropiononitrile + L-Glutamate <=> gamma-Glutamyl-beta-aminopropiononitrile + H2O (R03971, EC 2.3.2.2). Catalysed by gamma-glutamyltranspeptidase / glutathione hydrolase: ggt.
- Dhurrin => (S)-4-Hydroxymandelonitrile. Dhurrin + H2O <=> (S)-4-Hydroxymandelonitrile + beta-D-Glucose (R10035, EC 3.2.1.21). Catalysed by beta-glucosidase: bglX (FO014_03535), FO014_21865.
- Glycine <=> L-Serine. 5,10-Methylenetetrahydrofolate + Glycine + H2O <=> Tetrahydrofolate + L-Serine (R00945, EC 2.1.2.1). Catalysed by glycine hydroxymethyltransferase: FO014_16315, FO014_16625, FO014_18165.
- Prunasin => Mandelonitrile. Prunasin + H2O <=> Mandelonitrile + D-Glucose (R02558, EC 3.2.1.21). Catalysed by beta-glucosidase: bglX, FO014_21865.
- Amygdalin => Prunasin. Prunasin + D-Glucose <=> Amygdalin + H2O (R02985, EC 3.2.1.21). Catalysed by beta-glucosidase: bglX, FO014_21865.
- Lotaustralin => (2R)-2-Hydroxy-2-methylbutanenitrile. Lotaustralin + H2O <=> (2R)-2-Hydroxy-2-methylbutanenitrile + beta-D-Glucose (R10039, EC 3.2.1.21). Catalysed by beta-glucosidase: bglX, FO014_21865.
- Linamarin => Acetone cyanohydrin. Linamarin + H2O <=> Acetone cyanohydrin + beta-D-Glucose (R10040, EC 3.2.1.21). Catalysed by beta-glucosidase: bglX, FO014_21865.
